Glutathione metabolism in Longimonas halophila

Class: Sulfur metabolism. Proteins placed by automatic annotation (unreviewed entries).

Member: glutathione gamma-glutamate hydrolase (EC 3.4.19.13); gamma-glutamyltransferase (EC 2.3.2.2). Genes: ggt (CRI93_07770, A0A2H3P5H9), ggt (CRI93_08120, A0A2H3P7H6)
  an S-substituted glutathione + H2O = an S-substituted L-cysteinylglycine + L-glutamate [RHEA:59468]
  an N-terminal (5-L-glutamyl)-[peptide] + an alpha-amino acid = 5-L-glutamyl amino acid + an N-terminal L-alpha-aminoacyl-[peptide] [RHEA:23904]
  glutathione + H2O = L-cysteinylglycine + L-glutamate [RHEA:28807]
